Pathway: Other glycan degradation - Marinitoga piezophila
KEGG pathway mpz00511
Organism: Marinitoga piezophila (Prokaryotes > Bacteria > Thermotogota > Marinitoga)
Projected from a reference pathway through KEGG orthologs, so not all of it need apply to this organism.
Class: Metabolism > Glycan biosynthesis and metabolism

Genes
  Marpi_1030: beta-glucosidase/6-phospho-beta-glucosidase/beta-galactosidase [K01190; EC 3.2.1.23]
  Marpi_1043: beta-glucosidase/6-phospho-beta-glucosidase/beta-galactosidase [K01190; EC 3.2.1.23]
